Pectin degradation in Citrobacter arsenatis

Class: Glycan metabolism. Proteins placed by automatic annotation (unreviewed entries).

Sub-pathway: 2-dehydro-3-deoxy-D-gluconate from pectin
Step 1 of 5: pectinesterase (EC 3.1.1.11). Genes: E1B03_09025 (A0A4P6WIR3)
  [(1->4)-alpha-D-galacturonosyl methyl ester](n) + n H2O = [(1->4)-alpha-D-galacturonosyl](n) + n methanol + n H(+) [RHEA:22380]
Step 4 of 5: 5-dehydro-4-deoxy-D-glucuronate isomerase (EC 5.3.1.17). Genes: kduI (E1B03_21575, A0A4P6WSG6)
  5-dehydro-4-deoxy-D-glucuronate = 3-deoxy-D-glycero-2,5-hexodiulosonate [RHEA:23896]
